MDP0000915616 targets
Malus domestica, PlantRegMap

Method: promoter scan with the factor's binding motif, no further support

Genes with the motif in their promoter (1713):
MDP0000626215, MDP0000460502, MDP0000255530, MDP0000294672, MDP0000868556, MDP0000382467, MDP0000351156, MDP0000148249, MDP0000484847, MDP0000132692, MDP0000127844, MDP0000317977, MDP0000160747, MDP0000152366, MDP0000722373, MDP0000136805, MDP0000208711, MDP0000198353, MDP0000212844, MDP0000239824, MDP0000252655, MDP0000913810, MDP0000148926, MDP0000283213, MDP0000321680,
MDP0000543224, MDP0000289041, MDP0000128547, MDP0000316249, MDP0000256283, MDP0000127586, MDP0000161529, MDP0000252504, MDP0000923579, MDP0000737308, MDP0000309741, MDP0000809424, MDP0000847546, MDP0000244330, MDP0000267033, MDP0000157771, MDP0000261327, MDP0000721855, MDP0000246006, MDP0000132805, MDP0000284922, MDP0000203930, MDP0000154928, MDP0000210391, MDP0000490696,
MDP0000208334, MDP0000173662, MDP0000607414, MDP0000204343, MDP0000230640, MDP0000171509, MDP0000411998, MDP0000311190, MDP0000279127, MDP0000361249, MDP0000131531, MDP0000260646, MDP0000229858, MDP0000198535, MDP0000235685, MDP0000200482, MDP0000791464, MDP0000259500, MDP0000215583, MDP0000186703, MDP0000258930, MDP0000294190, MDP0000201389, MDP0000231843, MDP0000240125,
MDP0000142676, MDP0000136638, MDP0000146969, MDP0000481774, MDP0000424044, MDP0000236446, MDP0000297044, MDP0000305302, MDP0000256090, MDP0000125781, MDP0000250672, MDP0000296179, MDP0000739591, MDP0000195871, MDP0000179225, MDP0000136140, MDP0000147445, MDP0000266423, MDP0000120543, MDP0000303283, MDP0000830588, MDP0000216080, MDP0000193423, MDP0000565027, MDP0000807011,
MDP0000220630, MDP0000149154, MDP0000232445, MDP0000121990, MDP0000545213, MDP0000948727, MDP0000295520, MDP0000119565, MDP0000222355, MDP0000178636, MDP0000306723, MDP0000570024, MDP0000137672, MDP0000767156, MDP0000125476, MDP0000260195, MDP0000835529, MDP0000882127, MDP0000280503, MDP0000314763, MDP0000355257, MDP0000250629, MDP0000168575, MDP0000259495, MDP0000525641,
MDP0000305463, MDP0000148939, MDP0000555128, MDP0000263915, MDP0000171517, MDP0000273961, MDP0000231030, MDP0000254577, MDP0000137838, MDP0000133854, MDP0000327058, MDP0000768989, MDP0000736832, MDP0000407799, MDP0000269995, MDP0000282387, MDP0000267552, MDP0000275455, MDP0000126197, MDP0000662428, MDP0000149835, MDP0000246535, MDP0000885833, MDP0000147464, MDP0000278110,
MDP0000139064, MDP0000278359, MDP0000762756, MDP0000342589, MDP0000216825, MDP0000725984, MDP0000160953, MDP0000232990, MDP0000282534, MDP0000737324, MDP0000239495, MDP0000267831, MDP0000290727, MDP0000285240, MDP0000315321, MDP0000263517, MDP0000184865, MDP0000275924, MDP0000188209, MDP0000775620, MDP0000327126, MDP0000233137, MDP0000130226, MDP0000165221, MDP0000162598,
MDP0000508133, MDP0000169485, MDP0000304491, MDP0000288298, MDP0000866956, MDP0000285251, MDP0000212335, MDP0000195260, MDP0000718177, MDP0000151687, MDP0000245568, MDP0000217933, MDP0000224529, MDP0000179747, MDP0000172055, MDP0000297419, MDP0000276711, MDP0000138477, MDP0000251574, MDP0000253264, MDP0000253886, MDP0000700350, MDP0000173828, MDP0000219593, MDP0000160345,
MDP0000902050, MDP0000279951, MDP0000396858, MDP0000793769, MDP0000181436, MDP0000667377, MDP0000124243, MDP0000172587, MDP0000637181, MDP0000420612, MDP0000337639, MDP0000322198, MDP0000269061, MDP0000268382, MDP0000893289, MDP0000272880, MDP0000164620, MDP0000231671, MDP0000174666, MDP0000301800, MDP0000128581, MDP0000223055, MDP0000202256, MDP0000538596, MDP0000238942,
MDP0000128846, MDP0000884150, MDP0000166642, MDP0000124617, MDP0000359964, MDP0000156974, MDP0000283193, MDP0000390638, MDP0000236327, MDP0000276962, MDP0000765219, MDP0000356879, MDP0000654314, MDP0000153203, MDP0000560133, MDP0000223749, MDP0000290147, MDP0000399495, MDP0000626149, MDP0000231555, MDP0000189484, MDP0000321774, MDP0000320808, MDP0000624784, MDP0000616011,
MDP0000091544, MDP0000606495, MDP0000286851, MDP0000144642, MDP0000296387, MDP0000270399, MDP0000321546, MDP0000234601, MDP0000202505, MDP0000260116, MDP0000202717, MDP0000309489, MDP0000283321, MDP0000260590, MDP0000122522, MDP0000119722, MDP0000360691, MDP0000159423, MDP0000152242, MDP0000199451, MDP0000610961, MDP0000926221, MDP0000265874, MDP0000189980, MDP0000143020,
MDP0000428281, MDP0000320539, MDP0000308095, MDP0000260882, MDP0000254197, MDP0000774802, MDP0000182863, MDP0000138642, MDP0000245573, MDP0000224209, MDP0000815840, MDP0000290674, MDP0000139240, MDP0000134106, MDP0000867502, MDP0000120324, MDP0000900582, MDP0000158730, MDP0000181670, MDP0000187582, MDP0000575835, MDP0000206841, MDP0000270057, MDP0000336338, MDP0000150235,
MDP0000228275, MDP0000123956, MDP0000280252, MDP0000044356, MDP0000256881, MDP0000120600, MDP0000135305, MDP0000213014, MDP0000146791, MDP0000132973, MDP0000162583, MDP0000135530, MDP0000319369, MDP0000259697, MDP0000183765, MDP0000368646, MDP0000223072, MDP0000798964, MDP0000158121, MDP0000017200, MDP0000321779, MDP0000585462, MDP0000365521, MDP0000139369, MDP0000216861,
MDP0000239583, MDP0000762395, MDP0000309014, MDP0000175875, MDP0000174750, MDP0000901915, MDP0000168773, MDP0000321929, MDP0000137159, MDP0000273476, MDP0000296018, MDP0000245413, MDP0000664991, MDP0000303980, MDP0000146106, MDP0000166359, MDP0000130970, MDP0000234709, MDP0000236430, MDP0000807958, MDP0000275417, MDP0000216826, MDP0000195974, MDP0000127005, MDP0000262987,
MDP0000257313, MDP0000624367, MDP0000189485, MDP0000835812, MDP0000314934, MDP0000257497, MDP0000188879, MDP0000180024, MDP0000903511, MDP0000212144, MDP0000206441, MDP0000342033, MDP0000273548, MDP0000128902, MDP0000716537, MDP0000150068, MDP0000659634, MDP0000229003, MDP0000794936, MDP0000245809, MDP0000227455, MDP0000256669, MDP0000144765, MDP0000752654, MDP0000172965,
MDP0000221335, MDP0000237908, MDP0000166087, MDP0000377291, MDP0000446928, MDP0000305636, MDP0000920559, MDP0000232179, MDP0000357370, MDP0000266270, MDP0000166779, MDP0000235959, MDP0000143049, MDP0000126328, MDP0000831931, MDP0000120547, MDP0000497543, MDP0000253341, MDP0000232523, MDP0000228750, MDP0000248765, MDP0000160246, MDP0000282982, MDP0000073044, MDP0000265798,
MDP0000319085, MDP0000121522, MDP0000236620, MDP0000132257, MDP0000223683, MDP0000823096, MDP0000685255, MDP0000498460, MDP0000300090, MDP0000144073, MDP0000246856, MDP0000901315, MDP0000308285, MDP0000296143, MDP0000251291, MDP0000291936, MDP0000265028, MDP0000205957, MDP0000146914, MDP0000218903, MDP0000743595, MDP0000772017, MDP0000298635, MDP0000306850, MDP0000291049,
MDP0000193415, MDP0000333747, MDP0000191032, MDP0000241342, MDP0000274988, MDP0000166660, MDP0000228193, MDP0000219163, MDP0000512791, MDP0000147238, MDP0000161084, MDP0000351717, MDP0000593502, MDP0000137353, MDP0000297681, MDP0000358999, MDP0000776169, MDP0000275553, MDP0000182653, MDP0000249881, MDP0000356821, MDP0000946614, MDP0000193534, MDP0000164799, MDP0000414018,
MDP0000292017, MDP0000898325, MDP0000730881, MDP0000323489, MDP0000851370, MDP0000308332, MDP0000206189, MDP0000319634, MDP0000152286, MDP0000176743, MDP0000330403, MDP0000283546, MDP0000297764, MDP0000746803, MDP0000628931, MDP0000282761, MDP0000656330, MDP0000309801, MDP0000229030, MDP0000690541, MDP0000127230, MDP0000322306, MDP0000121830, MDP0000329254, MDP0000129505,
MDP0000931426, MDP0000308113, MDP0000300361, MDP0000241298, MDP0000293499, MDP0000143745, MDP0000333250, MDP0000207407, MDP0000449224, MDP0000271968, MDP0000470123, MDP0000049467, MDP0000144697, MDP0000216466, MDP0000580653, MDP0000206133, MDP0000225993, MDP0000196430, MDP0000214697, MDP0000343762, MDP0000215414, MDP0000283089, MDP0000333494, MDP0000320028, MDP0000131195,
MDP0000370448, MDP0000243083, MDP0000240840, MDP0000285549, MDP0000174042, MDP0000369726, MDP0000121806, MDP0000878764, MDP0000844208, MDP0000274031, MDP0000549234, MDP0000762019, MDP0000489279, MDP0000649664, MDP0000136383, MDP0000317242, MDP0000091523, MDP0000702386, MDP0000142076, MDP0000923601, MDP0000182695, MDP0000302003, MDP0000354489, MDP0000282616, MDP0000161984,
MDP0000198290, MDP0000835643, MDP0000317002, MDP0000155578, MDP0000453114, MDP0000194627, MDP0000217972, MDP0000742957, MDP0000897253, MDP0000727481, MDP0000124614, MDP0000402527, MDP0000120290, MDP0000130122, MDP0000426374, MDP0000822077, MDP0000700018, MDP0000660874, MDP0000196216, MDP0000333135, MDP0000723073, MDP0000861938, MDP0000259323, MDP0000308856, MDP0000257382,
MDP0000219690, MDP0000186491, MDP0000561057, MDP0000292904, MDP0000913030, MDP0000177235, MDP0000903910, MDP0000931266, MDP0000194294, MDP0000145825, MDP0000314692, MDP0000304312, MDP0000217526, MDP0000155715, MDP0000542351, MDP0000235313, MDP0000291264, MDP0000573746, MDP0000158074, MDP0000349437, MDP0000355959, MDP0000545581, MDP0000212380, MDP0000405563, MDP0000206034,
MDP0000893254, MDP0000174967, MDP0000295088, MDP0000286362, MDP0000140484, MDP0000146718, MDP0000898296, MDP0000296799, MDP0000810865, MDP0000162891, MDP0000386738, MDP0000189757, MDP0000243071, MDP0000304147, MDP0000263703, MDP0000315476, MDP0000314980, MDP0000287176, MDP0000200228, MDP0000154434, MDP0000779346, MDP0000183517, MDP0000278119, MDP0000256668, MDP0000942678,
MDP0000312328, MDP0000201048, MDP0000416548, MDP0000551815, MDP0000312769, MDP0000295137, MDP0000142037, MDP0000322504, MDP0000140146, MDP0000319153, MDP0000134828, MDP0000243585, MDP0000243918, MDP0000486228, MDP0000250118, MDP0000193992, MDP0000269497, MDP0000207446, MDP0000166938, MDP0000127054, MDP0000829925, MDP0000209590, MDP0000269936, MDP0000260408, MDP0000280170,
MDP0000250644, MDP0000718790, MDP0000695252, MDP0000408630, MDP0000321075, MDP0000196435, MDP0000235006, MDP0000630500, MDP0000211153, MDP0000206461, MDP0000153354, MDP0000242401, MDP0000279568, MDP0000306888, MDP0000267783, MDP0000170101, MDP0000126815, MDP0000560179, MDP0000671514, MDP0000290337, MDP0000132990, MDP0000161375, MDP0000304929, MDP0000175405, MDP0000142079,
MDP0000267086, MDP0000136373, MDP0000178505, MDP0000689221, MDP0000285125, MDP0000188392, MDP0000316359, MDP0000481494, MDP0000121790, MDP0000846387, MDP0000317932, MDP0000156388, MDP0000515080, MDP0000174182, MDP0000737425, MDP0000278716, MDP0000239617, MDP0000881245, MDP0000470237, MDP0000189486, MDP0000309881, MDP0000185616, MDP0000904458, MDP0000271606, MDP0000091547,
MDP0000266877, MDP0000251343, MDP0000417351, MDP0000493154, MDP0000311618, MDP0000252440, MDP0000174607, MDP0000411919, MDP0000466190, MDP0000271337, MDP0000332125, MDP0000451434, MDP0000322028, MDP0000671121, MDP0000157416, MDP0000365923, MDP0000173174, MDP0000919399, MDP0000187960, MDP0000883465, MDP0000317066, MDP0000129252, MDP0000207280, MDP0000232688, MDP0000892891,
MDP0000155426, MDP0000314318, MDP0000266665, MDP0000578467, MDP0000283169, MDP0000189617, MDP0000648250, MDP0000676886, MDP0000156652, MDP0000605925, MDP0000214200, MDP0000589884, MDP0000127542, MDP0000795593, MDP0000231709, MDP0000550520, MDP0000184424, MDP0000716551, MDP0000247878, MDP0000474771, MDP0000136111, MDP0000233658, MDP0000189874, MDP0000214162, MDP0000623588,
MDP0000234215, MDP0000303946, MDP0000164913, MDP0000719015, MDP0000164979, MDP0000260528, MDP0000138651, MDP0000228875, MDP0000212784, MDP0000127739, MDP0000130707, MDP0000264944, MDP0000127458, MDP0000180811, MDP0000142734, MDP0000591819, MDP0000298078, MDP0000291919, MDP0000192879, MDP0000788062, MDP0000127923, MDP0000768176, MDP0000187841, MDP0000204015, MDP0000245209,
MDP0000631089, MDP0000481803, MDP0000174161, MDP0000373251, MDP0000271872, MDP0000412192, MDP0000183546, MDP0000253097, MDP0000634703, MDP0000132899, MDP0000148556, MDP0000310638, MDP0000338826, MDP0000305853, MDP0000192949, MDP0000179901, MDP0000341862, MDP0000359020, MDP0000315424, MDP0000208092, MDP0000191157, MDP0000262555, MDP0000231333, MDP0000144784, MDP0000126770,
MDP0000280898, MDP0000359475, MDP0000427464, MDP0000126976, MDP0000285151, MDP0000664179, MDP0000144508, MDP0000822750, MDP0000790363, MDP0000832627, MDP0000338330, MDP0000127442, MDP0000145652, MDP0000606291, MDP0000288297, MDP0000129235, MDP0000126351, MDP0000288678, MDP0000712512, MDP0000671700, MDP0000163330, MDP0000488621, MDP0000218581, MDP0000266271, MDP0000168932,
MDP0000278770, MDP0000894902, MDP0000283839, MDP0000139433, MDP0000338770, MDP0000190470, MDP0000799893, MDP0000156895, MDP0000178529, MDP0000135199, MDP0000124536, MDP0000160249, MDP0000804949, MDP0000327325, MDP0000448817, MDP0000307243, MDP0000120548, MDP0000158129, MDP0000122497, MDP0000158304, MDP0000121609, MDP0000177505, MDP0000267651, MDP0000788152, MDP0000776718,
MDP0000142167, MDP0000265093, MDP0000270534, MDP0000257668, MDP0000142796, MDP0000321660, MDP0000533378, MDP0000207292, MDP0000240117, MDP0000230782, MDP0000174532, MDP0000359897, MDP0000359154, MDP0000236857, MDP0000439151, MDP0000938713, MDP0000231619, MDP0000266305, MDP0000545379, MDP0000320480, MDP0000242399, MDP0000132623, MDP0000151683, MDP0000173906, MDP0000290090,
MDP0000807487, MDP0000176147, MDP0000804895, MDP0000294127, MDP0000767927, MDP0000921848, MDP0000215192, MDP0000281146, MDP0000548287, MDP0000543445, MDP0000352750, MDP0000318910, MDP0000358690, MDP0000233872, MDP0000492940, MDP0000251669, MDP0000241871, MDP0000267252, MDP0000167080, MDP0000222391, MDP0000330296, MDP0000632237, MDP0000159532, MDP0000196340, MDP0000203502,
MDP0000222896, MDP0000169078, MDP0000147428, MDP0000243069, MDP0000168767, MDP0000924696, MDP0000273014, MDP0000209319, MDP0000130679, MDP0000250138, MDP0000264081, MDP0000557836, MDP0000644255, MDP0000140121, MDP0000291731, MDP0000289874, MDP0000257673, MDP0000802532, MDP0000226279, MDP0000149059, MDP0000218191, MDP0000121493, MDP0000250102, MDP0000359506, MDP0000580210,
MDP0000163822, MDP0000219859, MDP0000670847, MDP0000264920, MDP0000174996, MDP0000293357, MDP0000238943, MDP0000215085, MDP0000171834, MDP0000253709, MDP0000221039, MDP0000181143, MDP0000152386, MDP0000204688, MDP0000173257, MDP0000200254, MDP0000273387, MDP0000151939, MDP0000247102, MDP0000234323, MDP0000210996, MDP0000265094, MDP0000582585, MDP0000474142, MDP0000640601,
MDP0000507811, MDP0000195002, MDP0000154270, MDP0000480581, MDP0000312778, MDP0000123930, MDP0000199671, MDP0000859052, MDP0000237398, MDP0000790635, MDP0000180306, MDP0000301177, MDP0000294563, MDP0000864969, MDP0000343864, MDP0000129346, MDP0000263161, MDP0000233737, MDP0000264383, MDP0000497445, MDP0000119630, MDP0000240744, MDP0000248508, MDP0000206489, MDP0000318393,
MDP0000160107, MDP0000163505, MDP0000284723, MDP0000204586, MDP0000166802, MDP0000270440, MDP0000925279, MDP0000203354, MDP0000272625, MDP0000684830, MDP0000278749, MDP0000166790, MDP0000252816, MDP0000209947, MDP0000248773, MDP0000313704, MDP0000538897, MDP0000237778, MDP0000315273, MDP0000300363, MDP0000158652, MDP0000253180, MDP0000277474, MDP0000298073, MDP0000647346,
MDP0000298545, MDP0000265756, MDP0000222248, MDP0000259112, MDP0000747281, MDP0000407613, MDP0000268153, MDP0000315471, MDP0000130278, MDP0000600015, MDP0000129916, MDP0000399594, MDP0000197511, MDP0000044410, MDP0000127268, MDP0000218520, MDP0000270481, MDP0000262518, MDP0000501503, MDP0000239178, MDP0000138730, MDP0000168272, MDP0000310615, MDP0000606400, MDP0000134382,
MDP0000730107, MDP0000187465, MDP0000162856, MDP0000167281, MDP0000462214, MDP0000859733, MDP0000320551, MDP0000221635, MDP0000154372, MDP0000184067, MDP0000172320, MDP0000254380, MDP0000672760, MDP0000293464, MDP0000670832, MDP0000248104, MDP0000227319, MDP0000183470, MDP0000325868, MDP0000096208, MDP0000334271, MDP0000266603, MDP0000210077, MDP0000673363, MDP0000286189,
MDP0000891538, MDP0000362852, MDP0000685186, MDP0000681201, MDP0000188310, MDP0000213393, MDP0000572931, MDP0000295604, MDP0000931612, MDP0000211372, MDP0000145780, MDP0000557282, MDP0000120214, MDP0000201574, MDP0000309792, MDP0000135486, MDP0000913598, MDP0000161160, MDP0000289515, MDP0000232094, MDP0000306452, MDP0000230479, MDP0000303018, MDP0000175305, MDP0000190255,
MDP0000179728, MDP0000233292, MDP0000126450, MDP0000567896, MDP0000262756, MDP0000180284, MDP0000304032, MDP0000197455, MDP0000237580, MDP0000147419, MDP0000560696, MDP0000586088, MDP0000179569, MDP0000543195, MDP0000235688, MDP0000314584, MDP0000146030, MDP0000134606, MDP0000200497, MDP0000160701, MDP0000597007, MDP0000933051, MDP0000774025, MDP0000124372, MDP0000632704,
MDP0000209432, MDP0000215154, MDP0000167866, MDP0000748068, MDP0000197480, MDP0000916112, MDP0000232955, MDP0000541368, MDP0000165206, MDP0000353227, MDP0000755622, MDP0000309222, MDP0000215198, MDP0000293039, MDP0000234186, MDP0000784513, MDP0000150999, MDP0000124771, MDP0000184140, MDP0000214562, MDP0000037177, MDP0000165341, MDP0000320123, MDP0000257785, MDP0000370612,
MDP0000286974, MDP0000409495, MDP0000132452, MDP0000119727, MDP0000186783, MDP0000139807, MDP0000397367, MDP0000307032, MDP0000307780, MDP0000230253, MDP0000452772, MDP0000207920, MDP0000883315, MDP0000608645, MDP0000256239, MDP0000844032, MDP0000214515, MDP0000799890, MDP0000314260, MDP0000319105, MDP0000154128, MDP0000126946, MDP0000304729, MDP0000262831, MDP0000637728,
MDP0000195104, MDP0000851098, MDP0000236542, MDP0000706762, MDP0000456290, MDP0000275915, MDP0000195904, MDP0000125748, MDP0000305450, MDP0000776715, MDP0000127006, MDP0000825978, MDP0000158982, MDP0000271666, MDP0000946091, MDP0000173397, MDP0000285115, MDP0000180574, MDP0000229306, MDP0000316867, MDP0000149412, MDP0000164847, MDP0000365289, MDP0000911003, MDP0000674514,
MDP0000310335, MDP0000198015, MDP0000299045, MDP0000150823, MDP0000636632, MDP0000900994, MDP0000236134, MDP0000563233, MDP0000278750, MDP0000922388, MDP0000142826, MDP0000085223, MDP0000208152, MDP0000320196, MDP0000210897, MDP0000260839, MDP0000131570, MDP0000167730, MDP0000286203, MDP0000185194, MDP0000947030, MDP0000235319, MDP0000298166, MDP0000235958, MDP0000715361,
MDP0000936525, MDP0000823142, MDP0000212472, MDP0000282670, MDP0000627820, MDP0000122340, MDP0000322637, MDP0000233037, MDP0000433818, MDP0000119284, MDP0000185288, MDP0000256726, MDP0000145045, MDP0000247118, MDP0000435848, MDP0000212765, MDP0000323050, MDP0000755197, MDP0000173754, MDP0000225672, MDP0000268087, MDP0000274473, MDP0000149354, MDP0000946443, MDP0000837051,
MDP0000232419, MDP0000149385, MDP0000254222, MDP0000666604, MDP0000161947, MDP0000300393, MDP0000319156, MDP0000722559, MDP0000238134, MDP0000195713, MDP0000826547, MDP0000183061, MDP0000343042, MDP0000488258, MDP0000504626, MDP0000218396, MDP0000321810, MDP0000201862, MDP0000062148, MDP0000434679, MDP0000317078, MDP0000194664, MDP0000242569, MDP0000803096, MDP0000202669,
MDP0000251909, MDP0000269094, MDP0000265755, MDP0000287839, MDP0000216679, MDP0000156131, MDP0000872868, MDP0000273596, MDP0000291747, MDP0000122791, MDP0000688862, MDP0000140233, MDP0000127331, MDP0000831487, MDP0000146388, MDP0000319338, MDP0000327512, MDP0000649866, MDP0000285628, MDP0000122026, MDP0000125687, MDP0000287146, MDP0000265404, MDP0000297646, MDP0000147523,
MDP0000136650, MDP0000230674, MDP0000147375, MDP0000705958, MDP0000945064, MDP0000259702, MDP0000244986, MDP0000328545, MDP0000184736, MDP0000682317, MDP0000193151, MDP0000174531, MDP0000231512, MDP0000311594, MDP0000889819, MDP0000263645, MDP0000262789, MDP0000881155, MDP0000945492, MDP0000167183, MDP0000322401, MDP0000945764, MDP0000928608, MDP0000172584, MDP0000596287,
MDP0000190165, MDP0000298502, MDP0000836293, MDP0000313506, MDP0000463758, MDP0000264835, MDP0000255696, MDP0000407802, MDP0000408462, MDP0000664464, MDP0000256036, MDP0000357999, MDP0000208604, MDP0000275840, MDP0000295241, MDP0000358166, MDP0000295807, MDP0000262621, MDP0000165319, MDP0000245835, MDP0000156223, MDP0000215270, MDP0000716081, MDP0000262655, MDP0000354345,
MDP0000290496, MDP0000248942, MDP0000181481, MDP0000355380, MDP0000940113, MDP0000124388, MDP0000210067, MDP0000319798, MDP0000589665, MDP0000166309, MDP0000136345, MDP0000144113, MDP0000136078, MDP0000853654, MDP0000225882, MDP0000163684, MDP0000151375, MDP0000179745, MDP0000237394, MDP0000283910, MDP0000912491, MDP0000761538, MDP0000155792, MDP0000234031, MDP0000771105,
MDP0000481866, MDP0000250871, MDP0000363088, MDP0000231849, MDP0000320718, MDP0000290712, MDP0000552895, MDP0000165395, MDP0000213874, MDP0000626334, MDP0000316608, MDP0000868419, MDP0000309521, MDP0000183171, MDP0000190474, MDP0000596289, MDP0000694070, MDP0000122168, MDP0000303626, MDP0000296283, MDP0000145604, MDP0000023070, MDP0000278559, MDP0000534782, MDP0000202196,
MDP0000349159, MDP0000305204, MDP0000169375, MDP0000259231, MDP0000337777, MDP0000184190, MDP0000922228, MDP0000310791, MDP0000889163, MDP0000315264, MDP0000256927, MDP0000603266, MDP0000134558, MDP0000541993, MDP0000505897, MDP0000905342, MDP0000295496, MDP0000914171, MDP0000266646, MDP0000179306, MDP0000148283, MDP0000283678, MDP0000282112, MDP0000235045, MDP0000313533,
MDP0000350038, MDP0000793261, MDP0000616781, MDP0000937252, MDP0000668095, MDP0000337735, MDP0000303240, MDP0000215642, MDP0000253999, MDP0000319282, MDP0000724012, MDP0000242409, MDP0000628976, MDP0000568851, MDP0000193853, MDP0000368565, MDP0000332494, MDP0000558542, MDP0000405010, MDP0000795431, MDP0000718271, MDP0000167710, MDP0000204597, MDP0000218302, MDP0000161139,
MDP0000303694, MDP0000376195, MDP0000197045, MDP0000200336, MDP0000308222, MDP0000573176, MDP0000338338, MDP0000181198, MDP0000210921, MDP0000254795, MDP0000206141, MDP0000175839, MDP0000209964, MDP0000230906, MDP0000146390, MDP0000394944, MDP0000352267, MDP0000243533, MDP0000183092, MDP0000217448, MDP0000453000, MDP0000212760, MDP0000193929, MDP0000197484, MDP0000292224,
MDP0000188309, MDP0000149242, MDP0000303781, MDP0000262032, MDP0000487438, MDP0000252209, MDP0000311381, MDP0000243375, MDP0000881736, MDP0000291081, MDP0000292565, MDP0000356856, MDP0000131222, MDP0000238062, MDP0000144252, MDP0000228504, MDP0000220906, MDP0000606912, MDP0000154467, MDP0000223383, MDP0000249045, MDP0000261002, MDP0000322303, MDP0000299819, MDP0000300811,
MDP0000225942, MDP0000563165, MDP0000371737, MDP0000251942, MDP0000396775, MDP0000205409, MDP0000251657, MDP0000271720, MDP0000138275, MDP0000140815, MDP0000155725, MDP0000438739, MDP0000164489, MDP0000128880, MDP0000172014, MDP0000198447, MDP0000207520, MDP0000280036, MDP0000294257, MDP0000122897, MDP0000315085, MDP0000280630, MDP0000266067, MDP0000153355, MDP0000839887,
MDP0000324991, MDP0000779358, MDP0000122978, MDP0000138600, MDP0000162466, MDP0000336864, MDP0000210048, MDP0000247324, MDP0000224880, MDP0000215084, MDP0000291678, MDP0000519168, MDP0000207721, MDP0000172418, MDP0000311924, MDP0000608923, MDP0000568825, MDP0000128468, MDP0000716321, MDP0000258692, MDP0000257781, MDP0000174599, MDP0000515865, MDP0000863745, MDP0000243527,
MDP0000222251, MDP0000353911, MDP0000302208, MDP0000140444, MDP0000131205, MDP0000185340, MDP0000395101, MDP0000234989, MDP0000124775, MDP0000125282, MDP0000270591, MDP0000172953, MDP0000133542, MDP0000650624, MDP0000934674, MDP0000169915, MDP0000346272, MDP0000399716, MDP0000277388, MDP0000838746, MDP0000504077, MDP0000160372, MDP0000172939, MDP0000888429, MDP0000160506,
MDP0000226838, MDP0000181490, MDP0000333129, MDP0000873893, MDP0000167862, MDP0000760805, MDP0000277149, MDP0000393624, MDP0000480378, MDP0000216886, MDP0000321945, MDP0000277239, MDP0000933791, MDP0000182358, MDP0000216765, MDP0000639576, MDP0000144640, MDP0000262913, MDP0000234013, MDP0000151996, MDP0000868088, MDP0000280001, MDP0000215600, MDP0000308407, MDP0000175169,
MDP0000891117, MDP0000166584, MDP0000306572, MDP0000156783, MDP0000723184, MDP0000942644, MDP0000194397, MDP0000174597, MDP0000223224, MDP0000192967, MDP0000759666, MDP0000022950, MDP0000227352, MDP0000069231, MDP0000378229, MDP0000153463, MDP0000725197, MDP0000260405, MDP0000154956, MDP0000356964, MDP0000131913, MDP0000306801, MDP0000216450, MDP0000120430, MDP0000230456,
MDP0000841490, MDP0000281865, MDP0000266857, MDP0000247840, MDP0000656794, MDP0000891420, MDP0000824092, MDP0000144448, MDP0000932963, MDP0000296309, MDP0000284260, MDP0000496561, MDP0000314578, MDP0000251601, MDP0000181085, MDP0000203499, MDP0000257180, MDP0000458799, MDP0000145401, MDP0000304202, MDP0000300462, MDP0000257119, MDP0000198065, MDP0000200990, MDP0000200728,
MDP0000250157, MDP0000142206, MDP0000292882, MDP0000138527, MDP0000678823, MDP0000407903, MDP0000231628, MDP0000284447, MDP0000243304, MDP0000244238, MDP0000350386, MDP0000339696, MDP0000146734, MDP0000881499, MDP0000133079, MDP0000924958, MDP0000223878, MDP0000353873, MDP0000256231, MDP0000155575, MDP0000290529, MDP0000842179, MDP0000294971, MDP0000376200, MDP0000318769,
MDP0000506233, MDP0000770156, MDP0000729215, MDP0000874065, MDP0000146412, MDP0000820273, MDP0000261385, MDP0000596685, MDP0000078033, MDP0000208420, MDP0000281846, MDP0000172227, MDP0000205111, MDP0000291218, MDP0000694943, MDP0000760318, MDP0000758655, MDP0000191866, MDP0000862091, MDP0000157712, MDP0000269813, MDP0000176096, MDP0000270142, MDP0000279149, MDP0000186546,
MDP0000839736, MDP0000139081, MDP0000204804, MDP0000228148, MDP0000302311, MDP0000174858, MDP0000334150, MDP0000909888, MDP0000465581, MDP0000849106, MDP0000141134, MDP0000592944, MDP0000121909, MDP0000702277, MDP0000428397, MDP0000915307, MDP0000213970, MDP0000187334, MDP0000130400, MDP0000590465, MDP0000523831, MDP0000442504, MDP0000202027, MDP0000203662, MDP0000416305,
MDP0000711774, MDP0000294628, MDP0000186231, MDP0000128108, MDP0000179206, MDP0000921515, MDP0000545310, MDP0000352200, MDP0000166796, MDP0000491898, MDP0000237989, MDP0000489011, MDP0000156226, MDP0000137944, MDP0000252895, MDP0000269765, MDP0000473634, MDP0000550529, MDP0000136009, MDP0000130864, MDP0000259722, MDP0000312601, MDP0000222923, MDP0000308617, MDP0000553826,
MDP0000275280, MDP0000306680, MDP0000777771, MDP0000929994, MDP0000256514, MDP0000205904, MDP0000517303, MDP0000455477, MDP0000309135, MDP0000549292, MDP0000283768, MDP0000746621, MDP0000304124
